Organism: Enterococcus faecium DO. Proteins placed by automatic annotation (unreviewed entries).

Sub-pathway: UDP from UMP (UMPK route)
Step 1 of 1: UMP kinase (EC 2.7.4.22). Genes: pyrH (HMPREF0351_11684, I3U2S0)
  UMP + ATP = UDP + ADP [RHEA:24400]

Sub-pathway: CTP from UDP
Step 2 of 2: CTP synthase (glutamine hydrolyzing) (EC 6.3.4.2). Genes: pyrG (HMPREF0351_10719, Q3Y201)
  UTP + L-glutamine + ATP + H2O = CTP + L-glutamate + ADP + phosphate + 2 H(+) [RHEA:26426]
  L-glutamine + H2O = L-glutamate + NH4(+) [RHEA:15889]
  UTP + NH4(+) + ATP = CTP + ADP + phosphate + 2 H(+) [RHEA:16597]

Pathway: CTP biosynthesis via de novo pathway (pyrimidine metabolism) in Enterococcus faecium DO.
